Organism: Pannonibacter tanglangensis. Proteins placed by automatic annotation (unreviewed entries).

Member: 3-hydroxyacyl-CoA dehydrogenase (EC 1.1.1.35). Genes: GWI72_10205 (A0A7X5F528), GWI72_11070 (A0A7X5J8K9)
  a (3S)-3-hydroxyacyl-CoA + NAD(+) = a 3-oxoacyl-CoA + NADH + H(+) [RHEA:22432]

Pathway: fatty acid beta-oxidation (lipid metabolism) in Pannonibacter tanglangensis.
